Slc35a1
Organism: Mus musculus (translated from human by orthology)
Evidence: text mining, prediction, high-throughput screens or automatic expansion of pathway diagrams; not curated as such by hand
Identifier: Q61420
Protein name: CMP-sialic acid transporter

Text-mined or predicted regulation:
Transcription factors without a cited paper, each regulates transcription of Slc35a1: Cebpa, Ctcf, E2f4, Egr1, Ets1, Foxa1, Spi1, Stat1, Tfap2c [PAZAR, DoRothEA confidence D]; Thap11 [ReMap, DoRothEA confidence D]